LPS lipid A biosynthesis in Providencia heimbachae ATCC 35613

Class: Bacterial outer membrane biogenesis. Proteins placed by automatic annotation (unreviewed entries).

Member: glucosamine-1-phosphate N-acetyltransferase (EC 2.3.1.157); UDP-N-acetylglucosamine diphosphorylase (EC 2.7.7.23). Genes: glmU (M998_2172, A0A1B7JUH1)
  alpha-D-glucosamine 1-phosphate + acetyl-CoA = N-acetyl-alpha-D-glucosamine 1-phosphate + CoA + H(+) [RHEA:13725]
  N-acetyl-alpha-D-glucosamine 1-phosphate + UTP + H(+) = UDP-N-acetyl-alpha-D-glucosamine + diphosphate [RHEA:13509]
